pAo_NRRL_2217 (panAsp-GEM): Vitamin B6 Metabolism
Organism: Aspergillus oryzae
10 reactions and 4 genes.

1. Pyridoxal 5-phosphate synthase, EC 4.-.-.-
   D-ribulose 5-phosphate + D-glyceraldehyde 3-phosphate => pyridoxal 5'-phosphate + phosphate  (cytoplasm)
   Genes: cluster_13209

2. Pyridoxal kinase, EC 2.7.1.35
   ATP + pyridoxine => ADP + pyridoxine 5'-phosphate  (cytoplasm)
   Genes: cluster_11510

3. Pyridoxamine phosphate oxidase, EC 1.4.3.5
   oxygen + pyridoxine 5'-phosphate => hydrogen peroxide + pyridoxal 5'-phosphate  (cytoplasm)
   Genes: cluster_15257 or cluster_648

4. Pyridoxamine phosphate oxidase, EC 1.4.3.5
   oxygen + pyridoxine => hydrogen peroxide + pyridoxal  (cytoplasm)
   Genes: cluster_648

5. Pyridoxal kinase, EC 2.7.1.35
   ATP + pyridoxal => ADP + pyridoxal 5'-phosphate  (cytoplasm)
   Genes: cluster_11510

6. Pyridoxamine phosphate oxidase, EC 1.4.3.5
   H2O + oxygen + pyridoxamine <=> hydrogen peroxide + NH3 + pyridoxal  (cytoplasm)
   Genes: cluster_648

7. Pyridoxamine phosphate oxidase, EC 1.4.3.5
   H2O + NH3 + oxygen + pyridoxal <=> hydrogen peroxide + pyridoxamine  (cytoplasm)
   Genes: cluster_15257

8. Pyridoxal kinase, EC 2.7.1.35
   ATP + pyridoxamine => ADP + pyridoxamine 5'-phosphate  (cytoplasm)
   Genes: cluster_11510

9. Pyridoxamine phosphate oxidase, EC 1.4.3.5
   H2O + oxygen + pyridoxamine 5'-phosphate => hydrogen peroxide + NH3 + pyridoxal 5'-phosphate  (cytoplasm)
   Genes: cluster_15257 or cluster_648

10. Pyridoxamine phosphate oxidase, EC 1.4.3.5
   hydrogen peroxide + pyridoxine => H2O + oxygen + pyridoxal  (cytoplasm)
   Genes: cluster_15257